# Fanconi anemia pathway - Gavia stellata (red-throated loon)
KEGG pathway gste03460
Organism: Gavia stellata (red-throated loon) (Eukaryotes > Animals > Birds > other Neoaves)
Genes are placed on KEGG's reference pathway by orthology. The organism may not use every step.
Only part of this genome's gene assignments is listed here.
Class: Genetic Information Processing > Replication and repair

The Fanconi anemia pathway is required for the efficient repair of damaged DNA, especially interstrand cross-links (ICLs). DNA ICL is directly recognized by FANCM and associated proteins, that recruit the FA core complex. The FA core complex monoubiquitinates FANCD2 and FANCI. The monoubiquitinated FANCD2/FANCI becomes an active form and interacts with a series of DNA repair proteins and facilitates downstream repair pathways. Fanconi anemia is caused by mutations in one of at least 13 FA genes and is characterized by congenital growth abnormalities, bone marrow failure and cancer predisposition.

Interactions and regulation (reference wiring, genes placed by orthology)
The complex of ATRIP + ATR phosphorylates FANCA, FANCG and FANCI.
The complex of USP1 + WDR48 inhibits FANCL.
FAAP24 binds TELO2.
TELO2 activates ATR.
ATR phosphorylates BRCA1.
The complex of FANCG + FANCL + FANCA + FANCB + CENPS + FAAP24 + FANCE ubiquitinates FANCI and FANCD2.
FANCD2 activates BRCA2 and FAN1.
BRCA2 activates RAD51.
FAN1 activates the complex of MLH1 + PMS2.
The complex of BLM + RMI1 + TOP3A/TOP3B binds RPA1/RPA2/RPA3.
BRIP1 binds the complex of PALB2 + BRCA2.
BRIP1 activates the complex of MLH1 + PMS2.
The complex of PALB2 + BRCA2 activates RAD51C.

Genes
REV3L (104250798): DNA polymerase zeta [K02350; EC 2.7.7.7]
TOP3A (104255063): DNA topoisomerase III [K03165; EC 5.6.2.1]
TOP3B (104262268): DNA topoisomerase III [K03165; EC 5.6.2.1]
POLH (104263480): DNA polymerase eta [K03509; EC 2.7.7.7]
POLI (104251408): DNA polymerase iota [K03510; EC 2.7.7.7]
POLK (104255120): DNA polymerase kappa [K03511; EC 2.7.7.7]
REV1 (104255252): DNA repair protein REV1 [K03515; EC 2.7.7.-]
RAD51 (104251390): DNA repair protein RAD51 [K04482]
ATR (104264231): LOW QUALITY PROTEIN: serine/threonine-protein kinase ATR [K06640; EC 2.7.11.1]
RPA1 (104262341): replication protein A 70 kDa DNA-binding subunit isoform X1 [K07466]
MLH1 (104250766): DNA mismatch repair protein MLH1 [K08734]
BRCA2 (104263742): breast cancer type 2 susceptibility protein [K08775]
SLX4 (104253264): structure-specific endonuclease subunit SLX4 (BTB/POZ domain-containing protein 12) [K10484]
BRCA1 (104256017): breast cancer type 1 susceptibility protein [K10605; EC 2.3.2.27]
FANCL (104264729): E3 ubiquitin-protein ligase FANCL [K10606; EC 2.3.2.27]
RPA2 (104250762): replication factor A2 [K10739]
RPA3 (104251354): replication factor A3 [K10740]
ERCC4 (104253233): DNA excision repair protein ERCC-4 [K10848; EC 3.1.-.-]
PMS2 (104251135): DNA mismatch repair protein PMS2 [K10858]
RAD51C (104251423): RAD51-like protein 2 [K10870]
EME2 (104251897): crossover junction endonuclease EME2 [K10883]
FANCA (104255920): fanconi anemia group A protein [K10888]
FANCB (104253288): fanconi anemia group B protein [K10889]
FANCD2 (104253627): fanconi anemia group D2 protein [K10891]
FANCE (104256719): fanconi anemia group E protein [K10892]
FANCG (104250571): fanconi anemia group G protein [K10894]
FANCI (104261080): fanconi anemia group I protein [K10895]
PALB2 (104252084): partner and localizer of BRCA2 [K10897]
FAAP24 (104264601): fanconi anemia-associated protein [K10898]
BLM (104250308): bloom syndrome protein [K10901; EC 5.6.2.4]
ATRIP (104258079): ATR interacting protein [K10905]
RMI1 (104253486): RecQ-mediated genome instability protein 1 [K10990]
TELO2 (104257784): telomere length regulation protein TEL2 homolog [K11137]
CENPS (104252509): centromere protein S-like [K11511]
USP1 (104256534): ubiquitin carboxyl-terminal hydrolase 1 [K11832; EC 3.4.19.12]
WDR48 (104250959): WD repeat-containing protein 48 [K15361]
BRIP1 (104250296): fanconi anemia group J protein [K15362; EC 5.6.2.3]
FAN1 (104250940): fanconi-associated nuclease 1 [K15363; EC 3.1.21.-, 3.1.4.1]
POLN (104262092): DNA polymerase nu [K16618; EC 2.7.7.7]
